Organism: Cenchrus purpureus
Source: MapMan bin assignment (PLAZA 5.0)

Genes assigned to this bin (6):
GWHGAORA036527, GWHGAORA001998, GWHGAORA021021, GWHGAORA029251, GWHGAORA057218, GWHGAORA063392

MapMan bin: Amino acid metabolism > biosynthesis > serine family > non-photorespiratory serine > phosphoglycerate dehydrogenase
Identifier: 4.1.4.1.1
Parent bin: Amino acid metabolism > biosynthesis > serine family > non-photorespiratory serine
